Pathway: Exopolysaccharide biosynthesis - Corynebacterium fournieri
KEGG pathway cfou00543
Organism: Corynebacterium fournieri (Prokaryotes > Bacteria > Actinomycetota > Corynebacterium)
Projected from a reference pathway through KEGG orthologs, so not all of it need apply to this organism.
Class: Metabolism > Glycan biosynthesis and metabolism

Genes
wecA (CFOUR_04675): Decaprenyl-phosphate N-acetylglucosaminephosphotransferase [K02851; EC 2.7.8.33, 2.7.8.35]
cysE (CFOUR_09160): Serine acetyltransferase [K00640; EC 2.3.1.30]
